Organism: Nocardioides marmorisolisilvae. Proteins placed by automatic annotation (unreviewed entries).

Member. Genes: EFL95_09130 (A0A3N0DUA8)
  a CDP-1,2-diacyl-sn-glycerol + 1D-myo-inositol 3-phosphate = a 1,2-diacyl-sn-glycero-3-phospho-(1D-myo-inositol-3-phosphate) + CMP + H(+) [RHEA:60504]
  1,2-di-(9Z-octadecenoyl)-sn-glycero-3-cytidine-5'-diphosphate + 1D-myo-inositol 3-phosphate = 1,2-di-(9Z-octadecenoyl)-sn-glycero-3-phospho-(1D-myo-inositol-3-phosphate) + CMP + H(+) [RHEA:61216]

Pathway: phosphatidylinositol phosphate biosynthesis (phospholipid metabolism) in Nocardioides marmorisolisilvae.
